Organism: Candidatus Riesia pediculicola USDA, genome GCF_000093065.1 (Gammaproteobacteria); 4 of 16 orthologous groups of one pathway present.

- RpoA, DNA-directed RNA polymerase, alpha subunit/40 kD subunit (COG0202): RIEPE_RS01830 (WP_041855184.1, 330 aa)
- RpoB, DNA-directed RNA polymerase, beta subunit/140 kD subunit (COG0085): RIEPE_RS01730 (WP_013087586.1, 1342 aa)
- RpoC, DNA-directed RNA polymerase, beta' subunit/160 kD subunit (COG0086): RIEPE_RS01725 (WP_013087523.1, 1392 aa)
- RpoD, DNA-directed RNA polymerase, sigma subunit (sigma70/sigma32) (COG0568): RIEPE_RS00040 (WP_013087618.1, 286 aa), RIEPE_RS02500 (WP_013087710.1, 629 aa), RIEPE_RS02580 (WP_013087812.1, 607 aa)
Not found in this genome: RpoE (COG1595), RpoE (COG3343), RpoEps (COG5503), RpoF (COG1460), RpoN (COG1508), RpoZ (COG1758), FliA (COG1191), RPB5 (COG2012), RPB7 (COG1095), RPB9 (COG1594), RPB11 (COG1761), RPC10 (COG1996)

Pathway or system: RNA polymerase.
